pseudouridine degradation

Organism: Linum usitatissimum
Source: FlaxCyc enzyme list, placed on PMN pathways by enzyme name (computationally predicted pathway/genome database)

Reaction steps:
1. pseudouridine + ATP => H+ + pseudouridine 5'-phosphate + ADP (EC 2.7.1.83; PSEUDOURIDINE-KINASE-RXN)
   enzyme: pseudouridine kinase, encoded by LUS10009862.G, LUS10010290.G
2. H2O + pseudouridine 5'-phosphate => D-ribofuranose 5-phosphate + uracil (EC 4.2.1.70; RXN0-5398)
   enzyme: pseudouridine-5'-phosphate glycosidase, encoded by LUS10009716.G, LUS10022419.G

Genes (4): LUS10009862.G, LUS10010290.G, LUS10009716.G, LUS10022419.G

Identifier: PWY-6019
Pathway class: Purine Nucleotide Degradation
Evidence in the reference record: computational

Summary (from the reference record of this pathway):
A bewildering number of post-transcriptional modifications are introduced into cellular RNAs by different enzymes [PMID 12581659]. The most abundant post-transcriptional nucleobase modification in cellular RNAs is the isomerization of uridine to pseudouridine, which is carried out by the enzyme pseudouridine synthase in a reaction that does not require any cofactors. In pseudouridine uracil is bound to the to ribose through C5 rather than through N1 as is the case for uridine. The synthase severs the normal glycosidic C-N bond of uridine, flips the uracil moiety along its N3-C6 axis, and forms a glycosidic C-C bond with C5. Pseudouridine is one of few molecules that have a glycosidic C-C bond.

Pseudouridine synthases belong to four different families, which are represented in Escherichia coli by the truA, truB, rluA and rsuA. The only sequence element that is absolutely conserved among the four families of enzymes is a catalytic aspartic acid [PMID 9425056, 11720289, 10428788].

Pseudouridylation is found in organisms from all kingdoms. Mammalian rRNA contains about 100 pseudouridines per ribosome, and tRNAs contain an average of 3 - 4 pseudouridines. While many eukaryotes possess the ability to degrade pseudouridine, mammals appear to have lost this ability, and pseudouridine is excreted in their urine.

Pseudouridine has been shown to serve as a source of uracil for a strain of Escherichia coli that is deficient in pyrimidine synthesis [PMID 4882030]. It was shown that pseudouridine was first phosphorylated by a kinase to pseudouridine 5'-phosphate [PMID 4334133], followed by hydrolysis to D-ribose 5-phosphate and uracil [PMID 4912525]. The genes encoding these two enzymes have been discovered in Escherichia coli UTI89, a uropathogenic strain [PMID 18591240]. The genes were cloned, and the enzymes were purified and characterized, conforming the proposed function.

Similar genes were found in the genomes of many bacteria and almost all eukaryotes [PMID 18591240].
